Organism: Pandoraea pneumonica. Proteins placed by automatic annotation (unreviewed entries).

Sub-pathway: 7,8-diaminononanoate from 8-amino-7-oxononanoate (SAM route)
Step 1 of 1: adenosylmethionine--8-amino-7-oxononanoate transaminase (EC 2.6.1.62). Genes: bioA (PPN31114_02539, A0A5E4VDE2)
  (8S)-8-amino-7-oxononanoate + S-adenosyl-L-methionine = S-adenosyl-4-methylsulfanyl-2-oxobutanoate + (7R,8S)-7,8-diammoniononanoate [RHEA:16861]

Sub-pathway: biotin from 7,8-diaminononanoate
Step 1 of 2: dethiobiotin synthase (EC 6.3.3.3). Genes: bioD (PPN31114_02537, A0A5E4VDA7)
  (7R,8S)-7,8-diammoniononanoate + CO2 + ATP = (4R,5S)-dethiobiotin + ADP + phosphate + 3 H(+) [RHEA:15805]
Step 2 of 2: biotin synthase (EC 2.8.1.6). Genes: bioB (PPN31114_02536, A0A5E4VBU7)
  (4R,5S)-dethiobiotin + (sulfur carrier)-SH + 2 reduced [2Fe-2S]-[ferredoxin] + 2 S-adenosyl-L-methionine = (sulfur carrier)-H + biotin + 2 5'-deoxyadenosine + 2 L-methionine + 2 oxidized [2Fe-2S]-[ferredoxin] [RHEA:22060]

Not placed at a step:
Member: malonyl-[acyl-carrier protein] O-methyltransferase (EC 2.1.1.197). Genes: bioC (PPN31114_02630, A0A5E4VH49)
  malonyl-[ACP] + S-adenosyl-L-methionine = malonyl-[ACP] methyl ester + S-adenosyl-L-homocysteine [RHEA:17105]
Member: 8-amino-7-oxononanoate synthase (EC 2.3.1.47). Genes: bioF (PPN31114_02538, A0A5E4VDC4)
  6-carboxyhexanoyl-[ACP] + L-alanine + H(+) = (8S)-8-amino-7-oxononanoate + holo-[ACP] + CO2 [RHEA:42288]

Pathway: biotin biosynthesis (cofactor biosynthesis) in Pandoraea pneumonica.
